Protein lipoylation via endogenous pathway in Acetobacter pomorum

Class: Protein modification. Proteins placed by automatic annotation (unreviewed entries).

Sub-pathway: protein N(6)-(lipoyl)lysine from octanoyl-[acyl-carrier-protein]
Step 1 of 2: lipoyl(octanoyl) transferase (EC 2.3.1.181). Genes: lipB (CSR02_11445, A0A2G4RAP9)
  octanoyl-[ACP] + L-lysyl-[protein] = N(6)-octanoyl-L-lysyl-[protein] + holo-[ACP] + H(+) [RHEA:17665]
Step 2 of 2: lipoyl synthase (EC 2.8.1.8). Genes: lipA (CSR02_11935, A0A2G4RB23)
  [[Fe-S] cluster scaffold protein carrying a second [4Fe-4S](2+) cluster] + N(6)-octanoyl-L-lysyl-[protein] + 2 oxidized [2Fe-2S]-[ferredoxin] + 2 S-adenosyl-L-methionine + 4 H(+) = [[Fe-S] cluster scaffold protein] + N(6)-[(R)-dihydrolipoyl]-L-lysyl-[protein] + 4 Fe(3+) + 2 hydrogen sulfide + 2 5'-deoxyadenosine + 2 L-methionine + 2 reduced [2Fe-2S]-[ferredoxin] [RHEA:16585]
